One subsystem of EMBL GEMs Williamsia herbipolensis ARP1, a genome-scale metabolic model of Williamsia herbipolensis ARP1: 88 reactions and 72 genes.
The model file names no subsystems; reactions are grouped by the subsystem or pathway that their identifiers have in BiGG, VMH, KEGG or MetaCyc, so a group may be only a fragment of its pathway.

reaction | equation | compartment | EC | gene rule | PMID
2 Phosphoglycolate transport inout via proton symport | H+ [extracellular space] + 2-Phosphoglycolate [extracellular space] <=> 2-Phosphoglycolate [cytosol] + H+ [cytosol] | several | - | - | -
L arabinitol transport via passive diffusion | L Arabinitol [extracellular space] <=> L Arabinitol [cytosol] | several | - | - | -
ACYSBMNt | Acetyl-cystine-bimane [cytosol] <=> Acetyl-cystine-bimane [extracellular space] | several | - | - | -
L-arabinose transport via proton symport | L-Arabinose [extracellular space] + H+ [extracellular space] <=> L-Arabinose [cytosol] + H+ [cytosol] | several | - | WP_045822216.1 or WP_045824691.1 | -
L asparagine reversible transport via proton symport | L-Asparagine [extracellular space] + H+ [extracellular space] <=> L-Asparagine [cytosol] + H+ [cytosol] | several | - | WP_045822612.1 | -
BMNt | Bimane [cytosol] <=> Bimane [extracellular space] | several | - | - | -
R R  butanediol transport | R R 2 3 Butanediol [cytosol] <=> R R 2 3 Butanediol [extracellular space] | several | - | - | -
Butanesulfonate transport via ABC system | ATP [cytosol] + H2O [cytosol] + Butanesulfonate [extracellular space] => ADP [cytosol] + H+ [cytosol] + Phosphate [cytosol] + Butanesulfonate [cytosol] | several | - | - | -
Cadmium transport out via ABC system | ATP [cytosol] + Cadmium [cytosol] + H2O [cytosol] => ADP [cytosol] + H+ [cytosol] + Phosphate [cytosol] + Cadmium [extracellular space] | several | 3.6.3.46 | WP_082079799.1 | -
Cadminum transport out via antiport | Cadmium [cytosol] + H+ [extracellular space] + Potassium [extracellular space] => H+ [cytosol] + Potassium [cytosol] + Cadmium [extracellular space] | several | - | WP_045821547.1 | -
Oligo-cellulose (6) transport via ABC system | ATP [cytosol] + H2O [cytosol] + Cellulose (n=6 repeating units) [extracellular space] => ADP [cytosol] + H+ [cytosol] + Phosphate [cytosol] + Cellulose (n=6 repeating units) [cytosol] | several | - | - | -
Choline transport via ABC system | ATP [cytosol] + H2O [cytosol] + Choline [extracellular space] => ADP [cytosol] + Choline [cytosol] + H+ [cytosol] + Phosphate [cytosol] | several | - | (WP_045820910.1 and WP_045824657.1) or (WP_045821962.1 and WP_045821963.1 and WP_045822223.1 and WP_045822224.1) | -
Citrate transport in via Ca complex | Calcium [extracellular space] + Citrate [extracellular space] + H+ [extracellular space] => Calcium [cytosol] + Citrate [cytosol] + H+ [cytosol] | several | - | WP_045824224.1 | -
Cobalt (Co+2) transport via diffusion (extracellular to cytoplasm) | Co2+ [cytosol] <=> Co2+ [extracellular space] | several | - | WP_045822177.1 | -
L-carnitine transport via ABC system | ATP [cytosol] + H2O [cytosol] + L-Carnitine [extracellular space] => ADP [cytosol] + L-Carnitine [cytosol] + H+ [cytosol] + Phosphate [cytosol] | several | - | (WP_045820910.1 and WP_045824657.1) or (WP_045821962.1 and WP_045821963.1 and WP_045822223.1 and WP_045822224.1) | -
Crotonobetaine transport in via ABC system | ATP [cytosol] + H2O [cytosol] + Crotonobetaine [extracellular space] => ADP [cytosol] + Crotonobetaine [cytosol] + H+ [cytosol] + Phosphate [cytosol] | several | - | - | -
Cys Gly transport in via symport | Cys-Gly [extracellular space] + H+ [extracellular space] => Cys-Gly [cytosol] + H+ [cytosol] | several | - | - | -
Dodecanoate transport via proton symport | Dodecanoate (n-C12:0) [periplasm] + H+ [periplasm] => Dodecanoate (n-C12:0) [cytosol] + H+ [cytosol] | several | - | WP_052688974.1 | -
Ethanolamine transport inout via proton symport | Ethanolamine [extracellular space] + H+ [extracellular space] => Ethanolamine [cytosol] + H+ [cytosol] | several | - | WP_045821667.1 | -
Ethanesulfonate transport via ABC system | ATP [cytosol] + H2O [cytosol] + Ethanesulfonate [extracellular space] => ADP [cytosol] + H+ [cytosol] + Phosphate [cytosol] + Ethanesulfonate [cytosol] | several | - | - | -
Iron (II) transport via ABC system | ATP [cytosol] + H2O [cytosol] + Fe2+ [extracellular space] => ADP [cytosol] + Fe2+ [cytosol] + H+ [cytosol] + Phosphate [cytosol] | several | - | WP_082079728.1 or WP_082080029.1 or (WP_045822907.1 and WP_082079783.1) | -
Iron (III) transport via ABC system | ATP [cytosol] + H2O [cytosol] + Fe3+ [extracellular space] => ADP [cytosol] + Fe3+ [cytosol] + H+ [cytosol] + Phosphate [cytosol] | several | 3.6.3.30 | WP_045822907.1 and WP_082079783.1 | -
Ferric iron uptake, plasma membrane | Fe3+ [extracellular space] => Fe3+ [cytosol] | several | - | WP_045822005.1 and WP_045822006.1 and WP_045822007.1 | -
D-fructose transport via PEP:Pyr PTS | Phosphoenolpyruvate [cytosol] + D-Fructose [extracellular space] => D-Fructose 1-phosphate [cytosol] + Pyruvate [cytosol] | several | - | WP_082080061.1 or (WP_045822530.1 and WP_082080061.1) | -
D-fructose transport in via proton symport (periplasm) | D-Fructose [periplasm] + H+ [periplasm] => D-Fructose [cytosol] + H+ [cytosol] | several | - | WP_045823478.1 | -
Fumarate reversible transport via symport | Fumarate [extracellular space] + H+ [extracellular space] <=> Fumarate [cytosol] + H+ [cytosol] | several | - | WP_045821339.1 | -
D galactose transport in via proton symport | D-Galactose [extracellular space] + H+ [extracellular space] => D-Galactose [cytosol] + H+ [cytosol] | several | - | WP_045822216.1 or WP_082080481.1 | -
Galactitol transport via PEP:Pyr PTS | Phosphoenolpyruvate [cytosol] + Galactitol [extracellular space] => Galactitol 1-phosphate [cytosol] + Pyruvate [cytosol] | several | - | - | -
D-galacturonate transport via proton symport, reversible | D-Galacturonate [extracellular space] + H+ [extracellular space] <=> D-Galacturonate [cytosol] + H+ [cytosol] | several | - | WP_045824229.1 | -
D-glucose transport via ABC system | ATP [cytosol] + H2O [cytosol] + D-Glucose [extracellular space] => ADP [cytosol] + D-Glucose [cytosol] + H+ [cytosol] + Phosphate [cytosol] | several | 3.6.3.17 | WP_045822172.1 and WP_045822173.1 and WP_082079976.1 | -
D-glucuronate transport via proton symport, reversible | D-Glucuronate [extracellular space] + H+ [extracellular space] <=> D-Glucuronate [cytosol] + H+ [cytosol] | several | - | WP_045824229.1 | -
L-glutamine transport via ABC system | ATP [cytosol] + H2O [cytosol] + L-Glutamine [extracellular space] => ADP [cytosol] + L-Glutamine [cytosol] + H+ [cytosol] + Phosphate [cytosol] | several | 3.6.3.21 | (WP_045823921.1 and WP_082080404.1) or (WP_045821637.1 and WP_045822519.1 and WP_045822520.1 and WP_045822522.1) | -
L-glutamate transport via ABC system | ATP [cytosol] + H2O [cytosol] + L-Glutamate [extracellular space] => ADP [cytosol] + L-Glutamate [cytosol] + H+ [cytosol] + Phosphate [cytosol] | several | 3.6.3.21 | WP_045823019.1 and WP_045823921.1 | -
Glucan transport via ATP transporter | ATP [cytosol] + H2O [cytosol] + Beta-1,3/1,4-glucan (Barley, n=6, Glc beta1->3,4 Glc) [extracellular space] => ADP [cytosol] + H+ [cytosol] + Phosphate [cytosol] + Beta-1,3/1,4-glucan (Barley, n=6, Glc beta1->3,4 Glc) [cytosol] | several | - | - | -
Glucan transport via ATP transporter | ATP [cytosol] + H2O [cytosol] + Beta-1,3/1,4-glucan (Barley, n=4, Glc beta1->3,4 Glc) [extracellular space] => ADP [cytosol] + H+ [cytosol] + Phosphate [cytosol] + Beta-1,3/1,4-glucan (Barley, n=4, Glc beta1->3,4 Glc) [cytosol] | several | - | - | -
Glycine betaine transport via ABC system | ATP [cytosol] + H2O [cytosol] + Glycine betaine [extracellular space] => ADP [cytosol] + Glycine betaine [cytosol] + H+ [cytosol] + Phosphate [cytosol] | several | - | (WP_045820910.1 and WP_045824657.1) or (WP_045821962.1 and WP_045821963.1 and WP_045822223.1 and WP_045822224.1) | -
Glycine betaine transport via proton symport, reversible | Glycine betaine [extracellular space] + H+ [extracellular space] <=> Glycine betaine [cytosol] + H+ [cytosol] | several | - | WP_082079927.1 | -
Glycerol transport via uniport (facilitated diffusion) | Glycerol [extracellular space] => Glycerol [cytosol] | several | - | WP_045824073.1 | -
Hexadecanoate transport via proton symport | H+ [periplasm] + Hexadecanoate (n-C16:0) [periplasm] => H+ [cytosol] + Hexadecanoate (n-C16:0) [cytosol] | several | - | WP_045823875.1 | -
Hexanesulfonate transport via ABC system | ATP [cytosol] + H2O [cytosol] + Hexanesulfonate [extracellular space] => ADP [cytosol] + H+ [cytosol] + Phosphate [cytosol] + Hexanesulfonate [cytosol] | several | - | - | -
Mercury transport | Hg2+ [extracellular space] <=> Hg2+ [cytosol] | several | - | - | -
Inositol transport in via proton symport | H+ [extracellular space] + Myo-Inositol [extracellular space] <=> H+ [cytosol] + Myo-Inositol [cytosol] | several | - | - | -
Isethionate transport via ABC system | ATP [cytosol] + H2O [cytosol] + Isethionate [extracellular space] => ADP [cytosol] + H+ [cytosol] + Phosphate [cytosol] + Isethionate [cytosol] | several | - | - | -
Potassium ABC transporter | ATP [cytosol] + H2O [cytosol] + Potassium [extracellular space] => ADP [cytosol] + H+ [cytosol] + Potassium [cytosol] + Phosphate [cytosol] | several | 3.6.3.12 | WP_045822407.1 and WP_045822408.1 and WP_045822409.1 | -
Potassium transport via uniport (facilitated diffusion) | Potassium [extracellular space] => Potassium [cytosol] | several | - | WP_045823565.1 | -
L LACt3 | L-Lactate [cytosol] + H+ [extracellular space] => H+ [cytosol] + L-Lactate [extracellular space] | several | - | WP_045823244.1 | -
Laminoribiose transport via ABC-transporter | ATP [cytosol] + H2O [cytosol] + Laminaribiose [extracellular space] => ADP [cytosol] + H+ [cytosol] + Phosphate [cytosol] + Laminaribiose [cytosol] | several | - | - | -
D malate transport in via proton symport | H+ [extracellular space] + D-Malate [extracellular space] => H+ [cytosol] + D-Malate [cytosol] | several | - | - | -
L malate reversible transport via proton symport | H+ [extracellular space] + L-Malate [extracellular space] <=> H+ [cytosol] + L-Malate [cytosol] | several | - | WP_045821339.1 | -
Maltose transport via ABC system | ATP [cytosol] + H2O [cytosol] + Maltose [extracellular space] => ADP [cytosol] + H+ [cytosol] + Maltose [cytosol] + Phosphate [cytosol] | several | 3.6.3.19 | WP_045822172.1 and WP_045822173.1 and WP_082079976.1 | -
MALTHPabc | ATP [cytosol] + H2O [cytosol] + Maltoheptaose [extracellular space] => ADP [cytosol] + H+ [cytosol] + Maltoheptaose [cytosol] + Phosphate [cytosol] | several | - | WP_045822172.1 and WP_045822173.1 and WP_082079976.1 | -
Mannotetraose transport via ABC transporter | ATP [cytosol] + H2O [cytosol] + Mannotetraose [extracellular space] => ADP [cytosol] + H+ [cytosol] + Phosphate [cytosol] + Mannotetraose [cytosol] | several | - | - | -
L-methionine transport via ABC system | ATP [cytosol] + H2O [cytosol] + L-Methionine [extracellular space] => ADP [cytosol] + H+ [cytosol] + L-Methionine [cytosol] + Phosphate [cytosol] | several | - | WP_045824014.1 and WP_045824035.1 and WP_045824081.1 | -
Magnesium transport in/out via permease (no H+) | Magnesium [extracellular space] => Magnesium [cytosol] | several | - | WP_045822169.1 or WP_045822177.1 or WP_082079754.1 | -
Manganese transport in via proton symport | H+ [extracellular space] + Mn2+ [extracellular space] => H+ [cytosol] + Mn2+ [cytosol] | several | - | WP_082080388.1 | -
Molybdate transport via ABC system | ATP [cytosol] + H2O [cytosol] + Molybdate [extracellular space] => ADP [cytosol] + H+ [cytosol] + Molybdate [cytosol] + Phosphate [cytosol] | several | 3.6.3.29 | - | -
Methanesulfonate transport via ABC system | ATP [cytosol] + H2O [cytosol] + Methanesulfonate [extracellular space] => ADP [cytosol] + H+ [cytosol] + Methanesulfonate [cytosol] + Phosphate [cytosol] | several | - | - | -
Sodium proton antiporter (H:NA is 2) | Sodium [cytosol] + 2 H+ [extracellular space] => 2 H+ [cytosol] + Sodium [extracellular space] | several | - | WP_052688714.1 | -
Nickel transport via ABC system | ATP [cytosol] + H2O [cytosol] + Nickel [extracellular space] => ADP [cytosol] + H+ [cytosol] + Nickel [cytosol] + Phosphate [cytosol] | several | 3.6.3.24 | WP_045823824.1 | -
O-antigen unit (O5) translocase | H+ [periplasm] + Undecaprenyl diphosphate galactose-rhamnose-mannose-abequose-acetyl [cytosol] => H+ [cytosol] + Undecaprenyl diphosphate galactose-rhamnose-mannose-abequose-acetyl [periplasm] | several | - | - | -
O-antigen unit (O5) translocase | Undecaprenyl diphosphate galactose-rhamnose-mannose-abequose-acetyl [periplasm] => Undecaprenyl diphosphate galactose-rhamnose-mannose-abequose-acetyl [extracellular space] | several | - | - | -
Pdima translocase | Phthiocerol dimycocerosate A (Mtb) [cytosol] => Phthiocerol dimycocerosate A (Mtb) [extracellular space] | several | - | - | -
Phosphate transport via ABC system | ATP [cytosol] + H2O [cytosol] + Phosphate [extracellular space] => ADP [cytosol] + H+ [cytosol] + 2 Phosphate [cytosol] | several | 3.6.3.27 | WP_045824265.1 | -
Phosphate transport in/out via three Na+ symporter | 3 Sodium [extracellular space] + Phosphate [extracellular space] => 3 Sodium [cytosol] + Phosphate [cytosol] | several | - | - | -
L-proline transport via ABC system | ATP [cytosol] + H2O [cytosol] + L-Proline [extracellular space] => ADP [cytosol] + H+ [cytosol] + Phosphate [cytosol] + L-Proline [cytosol] | several | - | (WP_045820910.1 and WP_045824657.1) or (WP_045821962.1 and WP_045821963.1 and WP_045822223.1 and WP_045822224.1) | -
D-ribose transport via ABC system | ATP [cytosol] + H2O [cytosol] + D-Ribose [extracellular space] => ADP [cytosol] + H+ [cytosol] + Phosphate [cytosol] + D-Ribose [cytosol] | several | 3.6.3.17 | WP_045822172.1 and WP_045822173.1 and WP_082079976.1 | -
L-serine transport via ABC system (periplasm) | ATP [cytosol] + H2O [cytosol] + L-Serine [periplasm] => ADP [cytosol] + H+ [cytosol] + Phosphate [cytosol] + L-Serine [cytosol] | several | - | WP_045823021.1 and WP_045823022.1 and WP_045823023.1 and WP_045823024.1 and WP_082080239.1 | -
Sulfate transport in via proton symport | H+ [extracellular space] + Sulfate [extracellular space] => H+ [cytosol] + Sulfate [cytosol] | several | - | WP_045821499.1 | -
Spermidine transport in via proton symport | H+ [periplasm] + Spermidine [periplasm] => H+ [cytosol] + Spermidine [cytosol] | several | - | - | -
Sulfur diffusion | Sulfur [extracellular space] <=> Sulfur [cytosol] | several | - | none (spontaneous) | -
Sulfoacetate transport via ABC system | ATP [cytosol] + H2O [cytosol] + Sulfoacetate [extracellular space] => ADP [cytosol] + H+ [cytosol] + Phosphate [cytosol] + Sulfoacetate [cytosol] | several | - | - | -
Sulfate transport via ABC system | ATP [cytosol] + H2O [cytosol] + Sulfate [extracellular space] => ADP [cytosol] + H+ [cytosol] + Phosphate [cytosol] + Sulfate [cytosol] | several | 3.6.3.25 | WP_045823181.1 and WP_045823182.1 and WP_045823183.1 and WP_045823184.1 | -
Taurine transport via ABC system | ATP [cytosol] + H2O [cytosol] + Taurine [extracellular space] => ADP [cytosol] + H+ [cytosol] + Phosphate [cytosol] + Taurine [cytosol] | several | 3.6.3.36 | - | -
L threonine reversible transport via proton symport | H+ [extracellular space] + L-Threonine [extracellular space] <=> H+ [cytosol] + L-Threonine [cytosol] | several | - | WP_082079867.1 | -
Trehalose  transport via ABC system | ATP [cytosol] + H2O [cytosol] + Trehalose [extracellular space] => ADP [cytosol] + H+ [cytosol] + Phosphate [cytosol] + Trehalose [cytosol] | several | - | WP_045822172.1 and WP_045822173.1 and WP_082079976.1 | -
Thiosulfate transport via ABC system | ATP [cytosol] + H2O [cytosol] + Thiosulfate [extracellular space] => ADP [cytosol] + H+ [cytosol] + Phosphate [cytosol] + Thiosulfate [cytosol] | several | 3.6.3.25 | WP_045823181.1 and WP_045823182.1 and WP_045823183.1 and WP_045823184.1 | -
Tetradecanoate transport via proton symport | H+ [periplasm] + Tetradecanoate (n-C14:0) [periplasm] => H+ [cytosol] + Tetradecanoate (n-C14:0) [cytosol] | several | - | WP_052688974.1 | -
Uracil transport in via proton symport | H+ [extracellular space] + Uracil [extracellular space] => H+ [cytosol] + Uracil [cytosol] | several | - | WP_045820796.1 | -
Urate permease | H+ [extracellular space] + Urate [extracellular space] <=> H+ [cytosol] + Urate [cytosol] | several | - | WP_045821351.1 | -
Xanthine transport in via proton symport | H+ [extracellular space] + Xanthine [extracellular space] => H+ [cytosol] + Xanthine [cytosol] | several | - | WP_045821351.1 | -
Xylotriose ABC transport | ATP [cytosol] + H2O [cytosol] + Xylotriose [extracellular space] => ADP [cytosol] + H+ [cytosol] + Phosphate [cytosol] + Xylotriose [cytosol] | several | - | - | -
D-xylose transport via ABC system | ATP [cytosol] + H2O [cytosol] + D-Xylose [extracellular space] => ADP [cytosol] + H+ [cytosol] + Phosphate [cytosol] + D-Xylose [cytosol] | several | - | WP_045822172.1 and WP_045822173.1 and WP_082079976.1 | -
Xylobiose ABC transport | ATP [cytosol] + H2O [cytosol] + Xylobiose [extracellular space] => ADP [cytosol] + H+ [cytosol] + Phosphate [cytosol] + Xylobiose [cytosol] | several | - | - | -
D-xylose transport in via proton symport | H+ [extracellular space] + D-Xylose [extracellular space] => H+ [cytosol] + D-Xylose [cytosol] | several | - | WP_045822216.1 | -
Copper transport via ABC system | ATP [cytosol] + H2O [cytosol] + Cu2+ [extracellular space] => ADP [cytosol] + Cu2+ [cytosol] + H+ [cytosol] + Phosphate [cytosol] | several | 3.6.3.4 | WP_082079792.1 | -
Copper export via ATPase | ATP [cytosol] + Cu2+ [cytosol] + H2O [cytosol] => ADP [cytosol] + H+ [cytosol] + Phosphate [cytosol] + Cu2+ [extracellular space] | several | 3.6.3.4 | WP_045821396.1 or WP_045822348.1 or WP_082079788.1 or WP_082079792.1 | -
Zinc transport out via antiport | Zinc [cytosol] + H+ [extracellular space] + Potassium [extracellular space] => H+ [cytosol] + Potassium [cytosol] + Zinc [extracellular space] | several | - | WP_045821547.1 | -
Zinc transport via ABC system | ATP [cytosol] + H2O [cytosol] + Zinc [extracellular space] => ADP [cytosol] + H+ [cytosol] + Phosphate [cytosol] + Zinc [cytosol] | several | 3.6.3.5 | - | -

Genes: WP_045822216.1, WP_045824691.1, WP_045822612.1, WP_082079799.1, WP_045821547.1, WP_045820910.1, WP_045824657.1, WP_045821962.1, WP_045821963.1, WP_045822223.1, WP_045822224.1, WP_045824224.1, WP_045822177.1, WP_082079792.1, WP_045821396.1, WP_045822348.1, WP_082079788.1, WP_052688974.1, WP_045821667.1, WP_082079728.1, WP_082080029.1, WP_045822907.1, WP_082079783.1, WP_045822005.1, WP_045822006.1, WP_045822007.1, WP_082080061.1, WP_045822530.1, WP_045823478.1, WP_045821339.1, WP_082080481.1, WP_045824229.1, WP_045822172.1, WP_045822173.1, WP_082079976.1, WP_045823921.1, WP_082080404.1, WP_045821637.1, WP_045822519.1, WP_045822520.1, WP_045822522.1, WP_045823019.1, WP_082079927.1, WP_045824073.1, WP_045823875.1, WP_045822407.1, WP_045822408.1, WP_045822409.1, WP_045823565.1, WP_045823244.1, WP_045824014.1, WP_045824035.1, WP_045824081.1, WP_045822169.1, WP_082079754.1, WP_082080388.1, WP_052688714.1, WP_045823824.1, WP_045824265.1, WP_045823021.1, WP_045823022.1, WP_045823023.1, WP_045823024.1, WP_082080239.1, WP_045821499.1, WP_045823181.1, WP_045823182.1, WP_045823183.1, WP_045823184.1, WP_082079867.1, WP_045820796.1, WP_045821351.1

Subsystem: Transport